A KEGG organism pathway
Organism: Leucoraja erinaceus (little skate) (Eukaryotes > Animals > other Vertebrates > Cartilaginous fishes)
Genes are placed on KEGG's reference pathway by orthology. The organism may not use every step.

Interactions and regulation (reference wiring, genes placed by orthology)
- spdya/129715394 [SPDY] activates cdk1 and cdk2/129698561 [CDK2].
- Progesterone activates 129698283 [PGR].
- 129698283 [PGR] activates pik3cb group (pik3cb, pik3cd, pik3r3b, 129695104 [PIK3R1_2_3]) and mapk8b group (mapk8b, mapk10, mapk12a, mapk11, 129701740 [JNK], zgc:171775, 129708685 [P38], 129708686 [P38]).
- gnai1 group (gnai1, 129708880 [GNAI], 129693758 [GNAI], 129704748 [GNAI]) inhibits adcy7 group (adcy7, adcy5, adcy8, adcy9a, 129710284 [ADCY1], 129711549 [ADCY2], 129699833 [ADCY3], 129699829 [ADCY8]).
- adcy7 group is linked to 129700701 [PKA]/129714364 [PKA] via 3',5'-Cyclic AMP.
- 129707417 [AURKA] activates cpeb4b group (cpeb4b, cpeb1a, cpeb2, cpeb3, 129713298 [CPEB]) by phosphorylation.
- hsp90ab1/129700542 [HSP90A] activates mos.
- mos activates map2k1 by phosphorylation.
- map2k1 activates mapk1 by phosphorylation.
- mapk1 activates rps6kal group (rps6kal, rps6ka1, rps6ka2, 129702861 [RPS6KA], 129693452 [RPS6KA]) by phosphorylation.
- rps6kal group activates bub1 by phosphorylation.
- bub1 acts indirectly on mad1l1/mad2l1/mad2l2.
- mad1l1/mad2l1/mad2l2 inhibits fzr1a/129700913 [CDH1].
- fzr1a/129700913 [CDH1] acts indirectly on anapc1 group (anapc1, anapc2, cdc27, anapc4, anapc5, cdc16, anapc7, cdc23, anapc10, anapc11, cdc26, anapc13, anapc15, anapc16).
- plk1 activates cdc25b/129701462 [CDC25C] by phosphorylation.
- cdc25b/129701462 [CDC25C] activates cdk1 by dephosphorylation.
- 129705839 [INS] activates igf1ra.
- igf1ra acts indirectly on pik3cb group and 129694991 [KRAS]/129707662 [KRAS].
- pik3cb group is linked to 129699479 [AKT]/129714205 [AKT] via Phosphatidylinositol-3,4,5-trisphosphate/1-Phosphatidyl-1D-myo-inositol 3,4-bisphosphate.
- 129699479 [AKT]/129714205 [AKT] activates pde3b by phosphorylation.
- 129694991 [KRAS]/129707662 [KRAS] activates braf/raf1b.
- igf1/129708784 [IGF1] activates igf1ra.
- ccnb1/129695062 [CCNB1] binds cdk1.

Genes
- 129698283: progesterone receptor-like [K08556]
- 129695104: phosphoinositide-3-kinase regulatory subunit alpha/beta/delta [K02649]
- pik3r3b (129700904): phosphoinositide-3-kinase, regulatory subunit 3b (gamma) isoform X1 [K02649]
- pik3cb (129703732): phosphatidylinositol 4,5-bisphosphate 3-kinase catalytic subunit beta isoform [K00922; EC 2.7.1.153]
- pik3cd (129711734): phosphatidylinositol 4,5-bisphosphate 3-kinase catalytic subunit delta isoform [K00922; EC 2.7.1.153]
- mapk8b (129712993): mitogen-activated protein kinase 8 isoform X1 [K04440; EC 2.7.11.24]
- 129701740: mitogen-activated protein kinase 9 isoform X1 [K04440; EC 2.7.11.24]
- mapk10 (129699899): mitogen-activated protein kinase 10 isoform X1 [K04440; EC 2.7.11.24]
- mapk12a (129707782): mitogen-activated protein kinase 12 [K04441; EC 2.7.11.24]
- mapk11 (129707783): mitogen-activated protein kinase 11 isoform X1 [K04441; EC 2.7.11.24]
- zgc:171775 (129704781): STKc_p38 domain-containing protein [K04441; EC 2.7.11.24]
- 129708685: mitogen-activated protein kinase 14 isoform X1 [K04441; EC 2.7.11.24]
- 129708686: mitogen-activated protein kinase 13-like [K04441; EC 2.7.11.24]
- 129708880: guanine nucleotide-binding protein G(i) subunit alpha [K04630]
- gnai1 (129707792): guanine nucleotide-binding protein G(i) subunit alpha-1 [K04630]
- 129693758: guanine nucleotide-binding protein G(i) subunit alpha [K04630]
- 129704748: guanine nucleotide-binding protein G(i) subunit alpha [K04630]
- 129710284: adenylate cyclase type 1-like [K08041; EC 4.6.1.1]
- adcy7 (129705029): adenylate cyclase type 7 isoform X1 [K08042, K08047; EC 4.6.1.1, 4.6.1.1]
- 129711549: LOW QUALITY PROTEIN: adenylate cyclase type 2-like [K08042; EC 4.6.1.1]
- 129699833: LOW QUALITY PROTEIN: adenylate cyclase type 3-like [K08043; EC 4.6.1.1]
- adcy5 (129699122): adenylate cyclase type 5 isoform X1 [K08045; EC 4.6.1.1]
- adcy8 (129696342): adenylate cyclase type 8 isoform X1 [K08048; EC 4.6.1.1]
- 129699829: adenylate cyclase type 8-like [K08048; EC 4.6.1.1]
- adcy9a (129706900): adenylate cyclase type 9 [K08049; EC 4.6.1.1]
- 129700701: LOW QUALITY PROTEIN: cAMP-dependent protein kinase catalytic subunit beta-like [K04345; EC 2.7.11.11]
- 129714364: LOW QUALITY PROTEIN: cAMP-dependent protein kinase catalytic subunit alpha-like [K04345; EC 2.7.11.11]
- 129707417: aurora kinase C-like isoform X1 [K11481; EC 2.7.11.1]
- 129713298: cytoplasmic polyadenylation element-binding protein 2-like isoform X1 [K02602]
- cpeb4b (129701635): cytoplasmic polyadenylation element-binding protein 4b isoform X1 [K02602]
- cpeb1a (129713534): cytoplasmic polyadenylation element-binding protein 1a isoform X1 [K02602]
- cpeb2 (129699167): cytoplasmic polyadenylation element-binding protein 2 isoform X1 [K02602]
- cpeb3 (129703915): cytoplasmic polyadenylation element-binding protein 3 [K02602]
- spdya (129697618): speedy protein A isoform X1 [K08694]
- 129715394: speedy protein 1-A-like [K08694]
- 129698561: cyclin-dependent kinase 2-like isoform X1 [K02206; EC 2.7.11.22]
- cdk2 (129714694): cyclin-dependent kinase 2 isoform X1 [K02206; EC 2.7.11.22]
- cdk1 (129704234): cyclin-dependent kinase 1 [K02087; EC 2.7.11.22, 2.7.11.23]
- ccna1 (129698012): cyclin-A1 [K06627]
- ccna2 (129704173): cyclin-A2 [K06627]
- mos (129696282): proto-oncogene serine/threonine-protein kinase mos [K04367; EC 2.7.11.1]
- hsp90ab1 (129697595): heat shock protein HSP 90-beta [K04079]
- 129700542: heat shock protein HSP 90-alpha [K04079]
- map2k1 (129712705): dual specificity mitogen-activated protein kinase kinase 1 [K04368; EC 2.7.12.2]
- mapk1 (129709053): mitogen-activated protein kinase 1 [K04371; EC 2.7.11.24]
- rps6kal (129702007): ribosomal protein S6 kinase alpha-6 isoform X1 [K04373; EC 2.7.11.1]
- rps6ka1 (129709814): ribosomal protein S6 kinase alpha-1 isoform X1 [K04373; EC 2.7.11.1]
- 129702861: ribosomal protein S6 kinase alpha-3 isoform X1 [K04373; EC 2.7.11.1]
- rps6ka2 (129699863): ribosomal protein S6 kinase alpha-2 isoform X1 [K04373; EC 2.7.11.1]
- 129693452: ribosomal protein S6 kinase alpha-2-like [K04373; EC 2.7.11.1]
- 129695062: G2/mitotic-specific cyclin-B1 [K05868]
- ccnb1 (129695077): G2/mitotic-specific cyclin-B1 isoform X1 [K05868]
- ccnb2 (129712632): G2/mitotic-specific cyclin-B2 isoform X1 [K21770]
- 129694007: G2/mitotic-specific cyclin-B3-like isoform X1 [K21771]
- stk10 (129701668): serine/threonine-protein kinase 10 isoform X1 [K08837; EC 2.7.11.1]
- plk1 (129706803): serine/threonine-protein kinase PLK1 [K06631; EC 2.7.11.21]
- cdc25b (129702058): M-phase inducer phosphatase 2 isoform X1 [K05866; EC 3.1.3.48]
- 129701462: M-phase inducer phosphatase 1-B-like isoform X1 [K05867; EC 3.1.3.48]
- 129705839: insulin [K04526]
- 129708784: insulin-like growth factor 1 [K05459]
- igf1 (129706324): insulin-like growth factor I [K05459]
- igf1ra (129713499): insulin-like growth factor 1a receptor [K05087; EC 2.7.10.1]
- 129699479: RAC-gamma serine/threonine-protein kinase isoform X1 [K04456; EC 2.7.11.1]
- 129714205: LOW QUALITY PROTEIN: RAC-beta serine/threonine-protein kinase-like [K04456; EC 2.7.11.1]
- pde3b (129705951): cGMP-inhibited 3',5'-cyclic phosphodiesterase 3B isoform X1 [K13296; EC 3.1.4.17]
- 129694991: GTPase KRas [K07827]
- 129707662: GTPase KRas [K07827]
- braf (129706249): serine/threonine-protein kinase B-raf isoform X1 [K04365; EC 2.7.11.1]
- raf1b (129704842): RAF proto-oncogene serine/threonine-protein kinase isoform X1 [K04366; EC 2.7.11.1]
- bub1 (129693871): mitotic checkpoint serine/threonine-protein kinase BUB1 [K02178; EC 2.7.11.1]
- mad1l1 (129706834): mitotic spindle assembly checkpoint protein MAD1 isoform X1 [K06679]
- mad2l1 (129700213): mitotic spindle assembly checkpoint protein MAD2A [K02537]
- mad2l2 (129711551): mitotic spindle assembly checkpoint protein MAD2B isoform X1 [K13728]
- fzr1a (129711164): fizzy/cell division cycle 20 related 1a isoform X1 [K03364]
- 129700913: fizzy-related protein homolog isoform X1 [K03364]
- anapc1 (129697538): LOW QUALITY PROTEIN: anaphase-promoting complex subunit 1 [K03348]
- anapc2 (129712174): anaphase-promoting complex subunit 2 [K03349]
- cdc27 (129710250): cell division cycle protein 27 homolog isoform X1 [K03350]
- anapc4 (129698771): anaphase-promoting complex subunit 4 isoform X1 [K03351]
- anapc5 (129709403): anaphase-promoting complex subunit 5 [K03352]
- cdc16 (129697905): cell division cycle protein 16 homolog isoform X1 [K03353]
- anapc7 (129709410): anaphase-promoting complex subunit 7 isoform X1 [K03354]
- cdc23 (129701390): cell division cycle protein 23 homolog [K03355]
- anapc10 (129703596): anaphase-promoting complex subunit 10 [K03357]
- anapc11 (129708285): anaphase-promoting complex subunit 11 [K03358]
- cdc26 (129712152): anaphase-promoting complex subunit CDC26 isoform X1 [K03359]
- anapc13 (129712312): anaphase-promoting complex subunit 13 [K12456]
- anapc15 (129694774): anaphase-promoting complex subunit 15 isoform X1 [K25228]
- anapc16 (129712949): anaphase-promoting complex subunit 16 [K25229]

Compounds on the reference map, across all species
Progesterone; 3',5'-Cyclic AMP; Phosphatidylinositol-3,4,5-trisphosphate; 1-Phosphatidyl-1D-myo-inositol 3,4-bisphosphate

The pathway described above: Progesterone-mediated oocyte maturation - Leucoraja erinaceus (little skate)
KEGG pathway leri04914
Class: Organismal Systems > Endocrine system

Xenopus oocytes are naturally arrested at G2 of meiosis I. Exposure to either insulin/IGF-1 or the steroid hormone progesterone breaks this arrest and induces resumption of the two meiotic division cycles and maturation of the oocyte into a mature, fertilizable egg. This process is termed oocyte maturation. The transition is accompanied by an increase in maturation promoting factor (MPF or Cdc2/cyclin B) which precedes germinal vesicle breakdown (GVBD). Most reports point towards the Mos-MEK1-ERK2 pathway [where ERK is an extracellular signal-related protein kinase, MEK is a MAPK/ERK kinase and Mos is a p42(MAPK) activator] and the polo-like kinase/CDC25 pathway as responsible for the activation of MPF in meiosis, most likely triggered by a decrease in cAMP.

Related pathways
- MAPK signaling pathway; Cell cycle
